Organism: Rattus norvegicus (translated from human by orthology)
Modification: phosphorylation
Evidence: text mining, prediction, high-throughput screens or automatic expansion of pathway diagrams; not curated as such by hand; the effect may be indirect

Proteins and sites reported downstream:
Ctnnb1: Ser552 [REACH; PMID 23618343]

Upstream protein: A6J2E5